# Polycomb repressive complex - Gadus morhua (Atlantic cod)
KEGG pathway gmh03083
Organism: Gadus morhua (Atlantic cod) (Eukaryotes > Animals > Fishes > other Teleostei)
Derived from the reference map by orthology, which does not show that the pathway is active here.
Class: Genetic Information Processing > Chromosome

Genes:
- skp1 (115546630): (RefSeq) S-phase kinase-associated protein 1 [K03094]
- csnk2b (115535910): casein kinase II subunit beta [K03115]
- crebbpa (115540341): CREB-binding protein-like isoform X1 [K04498; EC 2.3.1.48]
- 115532808: transcription factor Dp-1-like [K04683]
- bap1 (115557127): (RefSeq) ubiquitin carboxyl-terminal hydrolase BAP1 isoform X1 [K08588; EC 3.4.19.12]
- yy1a (115543993): transcription factor YY [K09201]
- e2f6 (115534606): transcription factor E2F6 [K09390]
- foxk1 (115540935): forkhead box protein K1 [K09404]
- ogt.1 (115552072): protein O-GlcNAc transferase [K09667; EC 2.4.1.255]
- 115535286: E3 ubiquitin-protein ligase RNF1/2 [K10695; EC 2.3.2.27]
- rnf2 (115549235): E3 ubiquitin-protein ligase RNF1/2 [K10695; EC 2.3.2.27]
- rbbp4 (115535392): histone-binding protein RBBP4 isoform X1 [K10752]
- 115544555: histone-binding protein RBBP4 [K10752]
- ezh2 (115536955): [histone H3]-lysine27 N-trimethyltransferase EZH2 [K11430; EC 2.1.1.356]
- cbx8a (115529920): chromobox protein 8 [K11455]
- 115536102: polyhomeotic-like protein 1 [K11456]
- phc1 (115554419): polyhomeotic-like protein 1 [K11456]
- phc2b (115556800): polyhomeotic-like protein 2 [K11457]
- 115537667: polycomb group RING finger protein 4 [K11459]
- scmh1 (115538946): polycomb protein SCMH1 [K11461]
- eed (115541582): polycomb protein EED [K11462]
- suz12b (115539922): polycomb protein SUZ12 [K11463]
- phf1 (115554056): PHD finger protein 1 [K11467]
- yaf2 (115532144): YY1-associated factor 2 [K11468]
- yaf2 (115550316): YY1-associated factor 2 [K11468]
- rybpb (115557193): RING1 and YY1-binding protein [K11469]
- pcgf6 (115559568): polycomb group RING finger protein 6 [K11470]
- 115541736: additional sex combs-like protein [K11471]
- asxl2 (115543418): additional sex combs-like protein [K11471]
- jarid2b (115535972): protein Jumonji [K11478]
- aurkb (115552300): aurora kinase B [K11479; EC 2.7.11.1]
- mtf2 (115548731): metal regulatory transcription factor 2 [K11485]
- phf19 (115545736): PHD finger protein 19 [K11486]
- pcgf3 (115552787): polycomb group RING finger protein 3 [K11488]
- cbx3a (115535606): chromobox protein 3 [K11586]
- cbx3b (115554036): chromobox protein 3 [K11586]
- dcaf7 (115537113): DDB1- and CUL4-associated factor 7 [K11805]
- usp7 (115536463): (RefSeq) ubiquitin carboxyl-terminal hydrolase 7 isoform X1 [K11838; EC 3.4.19.12]
- usp45 (115554496): (RefSeq) ubiquitin carboxyl-terminal hydrolase 45 isoform X1 [K11844; EC 3.4.19.12]
- usp16 (115561191): (RefSeq) ubiquitin carboxyl-terminal hydrolase 16 [K11844; EC 3.4.19.12]
- tex10 (115553504): pre-rRNA-processing protein IPI1 [K14827]
- hcfc1a (115556788): host cell factor 1 [K14966]
- ezh1 (115557950): [histone H3]-lysine27 N-trimethyltransferase EZH1 [K17451; EC 2.1.1.356]
- 115550395: zinc finger protein aebp2-like isoform X1 [K17452]
- auts2a (115547311): autism susceptibility gene 2 protein [K23214]
- bcor (115533156): bcl-6 corepressor [K23215]
- mbd5 (115532712): methyl-CpG-binding domain protein 5 [K23219]
- mbd5 (115542220): methyl-CpG-binding domain protein 5 [K23219]
- mgab (115534464): MAX gene-associated protein [K23399]
- fbrsl1 (115545414): fibrosin-1-like protein [K26254]
- lcor (115540333): ligand-dependent corepressor [K26260]
- mbd6 (115541768): methyl-CpG-binding domain protein 6 [K26585]
